A KEGG organism pathway
Organism: Paenibacillus lycopersici (Prokaryotes > Bacteria > Bacilli > Paenibacillus)
Genes are placed on KEGG's reference pathway by orthology. The organism may not use every step.

## Reactions
3-[(3aS,4S,5R,7aS)-5-Hydroxy-7a-methyl-1-oxooctahydro-1H-inden-4-yl]-3-oxopropanoyl-CoA => Acetyl-CoA + (3aS,4S,5R,7aS)-5-Hydroxy-7a-methyl-1-oxooctahydro-1H-indene-4-carboxyl-CoA. 3-[(3aS,4S,5R,7aS)-5-Hydroxy-7a-methyl-1-oxooctahydro-1H-inden-4-yl]-3-oxopropanoyl-CoA + CoA <=> (3aS,4S,5R,7aS)-5-Hydroxy-7a-methyl-1-oxooctahydro-1H-indene-4-carboxyl-CoA + Acetyl-CoA (R13479, EC 2.3.1.16). Catalysed by acetyl-CoA acyltransferase: GXP70_04095.
9-Carboxy-6-methyl-3,7-dioxononanoyl-CoA => Acetyl-CoA + 7-Carboxy-4-methyl-5-oxoheptanoyl-CoA. 9-Carboxy-6-methyl-3,7-dioxononanoyl-CoA + CoA <=> 7-Carboxy-4-methyl-5-oxoheptanoyl-CoA + Acetyl-CoA (R13483, EC 2.3.1.16). Catalysed by acetyl-CoA acyltransferase: GXP70_04095.
3,24-Dioxocholest-4-en-26-oyl-CoA => Propanoyl-CoA + 3-Oxochol-4-en-24-oyl-CoA. 3,24-Dioxocholest-4-en-26-oyl-CoA + CoA <=> 3-Oxochol-4-en-24-oyl-CoA + Propanoyl-CoA (R13467, EC 2.3.1.16). Catalysed by acetyl-CoA acyltransferase: GXP70_04095.
3,22-Dioxochol-4-en-24-oyl-CoA => Acetyl-CoA + 3-Oxopregnene-20-carboxyl-CoA. 3,22-Dioxochol-4-en-24-oyl-CoA + CoA <=> 3-Oxopregnene-20-carboxyl-CoA + Acetyl-CoA (R13471, EC 2.3.1.16). Catalysed by acetyl-CoA acyltransferase: GXP70_04095.

This pathway is Steroid degradation - Paenibacillus lycopersici.
KEGG pathway plyc00984
Class: Metabolism > Xenobiotics biodegradation and metabolism
